# Galactose metabolism - Stutzerimonas balearica
KEGG pathway pbm00052
Organism: Stutzerimonas balearica (Prokaryotes > Bacteria > other Gammaproteobacteria > Stutzerimonas)
The steps and any description are KEGG's general ones. This genome's genes are matched to them by orthology.
Class: Metabolism > Carbohydrate metabolism

UDP-Galf biosynthesis, UDP-Glc => UDP-Galf (module M01004, complete in this genome)
Step 1: UDP-glucose <=> UDP-alpha-D-galactose (R00291, EC 5.1.3.2). Catalysed by UDP-glucose 4-epimerase: CL52_00270.
Step 2: UDP-alpha-D-galactose <=> UDP-alpha-D-galactofuranose (R00505, EC 5.4.99.9). Catalysed by UDP-galactopyranose mutase: CL52_00280.

Further reactions
D-Tagatose 6-phosphate <=> D-Tagatose 1,6-bisphosphate. D-Tagatose 6-phosphate + ATP <=> D-Tagatose 1,6-bisphosphate + ADP (R03236, EC 2.7.1.11). Catalysed by 6-phosphofructokinase 2: CL52_11390.
D-Tagatose 6-phosphate <=> D-Tagatose 1,6-bisphosphate. CTP + D-Tagatose 6-phosphate <=> CDP + D-Tagatose 1,6-bisphosphate (R03237, EC 2.7.1.11). Catalysed by 6-phosphofructokinase 2: CL52_11390.
D-Tagatose 6-phosphate <=> D-Tagatose 1,6-bisphosphate. UTP + D-Tagatose 6-phosphate <=> UDP + D-Tagatose 1,6-bisphosphate (R03238, EC 2.7.1.11). Catalysed by 6-phosphofructokinase 2: CL52_11390.
D-Tagatose 6-phosphate <=> D-Tagatose 1,6-bisphosphate. ITP + D-Tagatose 6-phosphate <=> IDP + D-Tagatose 1,6-bisphosphate (R03239, EC 2.7.1.11). Catalysed by 6-phosphofructokinase 2: CL52_11390.
alpha-D-Glucose <=> alpha-D-Glucose 6-phosphate. ATP + alpha-D-Glucose <=> ADP + alpha-D-Glucose 6-phosphate (R01786, EC 2.7.1.2). Catalysed by glucokinase: CL52_07750.
Sucrose => D-Glucose + D-Fructose. Sucrose + H2O <=> D-Fructose + D-Glucose (R00801, EC 3.2.1.20). Catalysed by alpha-glucosidase: CL52_16755.
D-Glucose 1-phosphate <=> UDP-glucose. UTP + D-Glucose 1-phosphate <=> Diphosphate + UDP-glucose (R00289, EC 2.7.7.9). Catalysed by UTP--glucose-1-phosphate uridylyltransferase: CL52_09030.
D-Glucose 1-phosphate <=> alpha-D-Glucose 6-phosphate (R00959, EC 5.4.2.2). Catalysed by phosphoglucomutase: CL52_00180; phosphomannomutase / phosphoglucomutase: CL52_02170.

Modules complete in this genome
UDP-Galf biosynthesis, UDP-Glc => UDP-Galf (M01004)
